AGORA2 Pseudomonas stutzeri ATCC 17588 LMG 11199: Pyrimidine catabolism
Organism: Pseudomonas stutzeri ATCC 17588 LMG 11199
5 reactions and 5 genes.
Reactions are grouped by the subsystem they have in other AGORA2 strains.

1. Cytosine Deaminase, EC 3.5.4.1
   cytosine + H2O + H+ → Ammonium + uracil  (cytoplasm)
   Genes: Psudomonas_stutzeri_ATCC_17588_LMG_11199__.RAST.CDS.713

2. 5-Methylcytosine aminohydrolase, EC 3.5.4.1
   5-Methylcytosine + H2O + H+ → Ammonium + Thymine  (cytoplasm)
   Genes: Psudomonas_stutzeri_ATCC_17588_LMG_11199__.RAST.CDS.713

3. Thymidine Phosphorylase, EC 2.4.2.2, 2.4.2.4
   phosphate + Thymidine ⇌ 2-Deoxy-D-ribose 1-phosphate + Thymine  (cytoplasm)
   Genes: Psudomonas_stutzeri_ATCC_17588_LMG_11199__.RAST.CDS.1819 or Psudomonas_stutzeri_ATCC_17588_LMG_11199__.RAST.CDS.659

4. 5-Nucleotidase (dUMP), EC 3.1.3.5, 3.1.3.89
   dUMP + H2O → Deoxyuridine + phosphate  (cytoplasm)
   Genes: Psudomonas_stutzeri_ATCC_17588_LMG_11199__.RAST.CDS.1066

5. P1,P4-Bis(5-nucleosyl)-tetraphosphate nucleotidohydrolase, EC 3.6.1.17
   H2O + P1,P4-Bis(5-uridyl) tetraphosphate; UppppU ⇌ 2 H+ + UMP + UTP  (cytoplasm)
   Genes: Psudomonas_stutzeri_ATCC_17588_LMG_11199__.RAST.CDS.2142